Organism: Rhinocladiella mackenziei CBS 650.93. Proteins placed by automatic annotation (unreviewed entries).

Sub-pathway: glutathione from L-cysteine and L-glutamate
Step 1 of 2: glutamate--cysteine ligase (EC 6.3.2.2). Genes: Z518_06372 (A0A0D2J8T1)
  L-cysteine + L-glutamate + ATP = gamma-L-glutamyl-L-cysteine + ADP + phosphate + H(+) [RHEA:13285]
Step 2 of 2: glutathione synthase (EC 6.3.2.3). Genes: Z518_01119 (A0A0D2HHD7)
  gamma-L-glutamyl-L-cysteine + glycine + ATP = glutathione + ADP + phosphate + H(+) [RHEA:13557]

Not placed at a step:
Other members. Genes: Z518_07707 (A0A0D2H125)

Pathway: glutathione biosynthesis (sulfur metabolism) in Rhinocladiella mackenziei CBS 650.93.
